A KEGG organism pathway
Organism: Paenibacillus protaetiae (Prokaryotes > Bacteria > Bacilli > Paenibacillus)
Projected from a reference pathway through KEGG orthologs, so not all of it need apply to this organism.

Genes
  recJ (ET464_01095): single-stranded-DNA-specific exonuclease RecJ [K07462; EC 3.1.-.-]
  ssb (ET464_15060): single-stranded DNA-binding protein [K03111]
  recF (ET464_14940): DNA replication/repair protein RecF [K03629]
  recO (ET464_07660): DNA repair protein RecO [K03584]
  recR (ET464_14050): recombination protein RecR [K06187]
  recA (ET464_03945): recombinase RecA [K03553]
  polA (ET464_09240): DNA polymerase I [K02335; EC 2.7.7.7]
  ruvB (ET464_01035): Holliday junction branch migration DNA helicase RuvB [K03551; EC 5.6.2.4]
  ruvC (ET464_01025): crossover junction endodeoxyribonuclease RuvC [K01159; EC 3.1.21.10]
  recG (ET464_03225): ATP-dependent DNA helicase RecG [K03655; EC 5.6.2.4]
  ET464_00605: DNA polymerase III subunit alpha [K02337; EC 2.7.7.7]
  ET464_03780: PolC-type DNA polymerase III [K03763; EC 2.7.7.7]
  dnaN (ET464_14950): DNA polymerase III subunit beta [K02338; EC 2.7.7.7]
  dnaX (ET464_14060): DNA polymerase III subunit gamma/tau [K02343; EC 2.7.7.7]
  holA (ET464_07915): DNA polymerase III subunit delta [K02340; EC 2.7.7.7]
  holB (ET464_14855): DNA polymerase III subunit delta' [K02341; EC 2.7.7.7]
  ET464_08225: 3'-5' exonuclease [K02342; EC 2.7.7.7]

This pathway is Homologous recombination - Paenibacillus protaetiae.
KEGG pathway pprt03440
Class: Genetic Information Processing > Replication and repair
